One subsystem of AGORA2 Lactobacillus fermentum 28 3 CHN, a genome-scale metabolic model of Lactobacillus fermentum 28 3 CHN, version 2.01: 10 reactions and 9 genes.
Reactions are grouped by the subsystem they have in other AGORA2 strains.

- 2-Dehydropantoate <=> 3-methyl-2-oxobutanoate + formaldehyde in the cytoplasm. 2 dehydropantoate formaldehyde lyase 3 methyl 2 oxobutanoate forming, encoded by HMPREF0513_RS09205.
- apoprotein + CoA => acyl carrier protein + H+ + adenosine 3,5-bismonophosphate(4-) in the cytoplasm. acyl-carrier protein synthase (EC 2.7.8.7), encoded by HMPREF0513_RS09010.
- 2-Dehydropantoate + H+ + NADPH => NADP+ + (R)-Pantoate in the cytoplasm. 2-dehydropantoate 2-reductase (EC 1.1.1.169), encoded by 575599.3.1177.peg or 575599.3.56.peg.
- ATP + (R)-Pantothenate => D-4-Phosphopantothenate + ADP + H+ in the cytoplasm. Pantothenate Kinase (EC 2.7.1.33), encoded by 575599.3.368_7.peg.
- D-4-Phosphopantothenate + ATP + L-cysteine => N-((R)-4-Phosphopantothenoyl)-L-cysteine + AMP + H+ + Diphosphate in the cytoplasm. Phosphopantothenate-Cysteine Ligase (EC 6.3.2.-, 6.3.2.5), encoded by HMPREF0513_RS08010.
- N-((R)-4-Phosphopantothenoyl)-L-cysteine + H+ => CO2 + Pantetheine 4-phosphate in the cytoplasm. Phosphopantothenoylcysteine Decarboxylase (EC 4.1.1.36), encoded by 575599.3.1569.peg.
- ATP + H+ + Pantetheine 4-phosphate => Dephospho-CoA + Diphosphate in the cytoplasm. Phosphopantetheine Adenylyltransferase (Ec 2.7.7.3), encoded by 575599.3.1641_15.peg.
- ATP + Dephospho-CoA => ADP + CoA + H+ in the cytoplasm. Dephospho Coenzyme A Kinase (EC 2.7.1.24), encoded by 575599.3.1505_12.peg.
- ATP + pantetheine <=> ADP + H+ + Pantetheine 4-phosphate in the cytoplasm. ATP:Pantothenate 4-Phosphotransferase (EC 2.7.1.33), encoded by 575599.3.368_7.peg.
- D-4-Phosphopantothenate + CTP + L-cysteine => N-((R)-4-Phosphopantothenoyl)-L-cysteine + CMP + H+ + Diphosphate in the cytoplasm. (R)-4-Phosphopantothenate:L-Cysteine Ligase Ec:6.3.2.5, encoded by 575599.3.1569.peg.

Genes: HMPREF0513_RS09205, HMPREF0513_RS09010, 575599.3.1505_12.peg, 575599.3.1177.peg, 575599.3.56.peg, 575599.3.368_7.peg, 575599.3.1569.peg, HMPREF0513_RS08010, 575599.3.1641_15.peg

Subsystem: CoA synthesis